Cysteine and methionine metabolism - Brachybacterium sp. SGAir0954
KEGG pathway brr00270
Organism: Brachybacterium sp. SGAir0954 (Prokaryotes > Bacteria > Actinomycetota > Brachybacterium)
Genes are placed on KEGG's reference pathway by orthology. The organism may not use every step.
Class: Metabolism > Amino acid metabolism

Cysteine and methionine are sulfur-containing amino acids. Cysteine is synthesized from serine through different pathways in different organism groups. In bacteria and plants, cysteine is converted from serine (via acetylserine) by transfer of hydrogen sulfide. In animals, methionine-derived homocysteine is used as sulfur source and its condensation product with serine (cystathionine) is converted to cysteine. Cysteine is metabolized to pyruvate in multiple routes. Methionine is an essential amino acid, which animals cannot synthesize. In bacteria and plants, methionine is synthesized from aspartate. S-Adenosylmethionine (SAM), synthesized from methionine and ATP, is a methyl group donor in many important transfer reactions including DNA methylation for regulation of gene expression. SAM may also be used to regenerate methionine in the methionine salvage pathway.

## Cysteine biosynthesis, serine => cysteine (module M00021, complete in this genome)
1) L-Serine <=> O-Acetyl-L-serine. L-Serine + Acetyl-CoA <=> O-Acetyl-L-serine + CoA (R00586, EC 2.3.1.30). Catalysed by serine O-acetyltransferase: cysE (C1N80_12790).
2) O-Acetyl-L-serine + Hydrogen sulfide => L-Cysteine. O-Acetyl-L-serine + Hydrogen sulfide <=> L-Cysteine + Acetate (R00897, EC 2.5.1.47). Catalysed by cysteine synthase: C1N80_01930, cysK (C1N80_12795).

## Methionine biosynthesis, aspartate => homoserine => methionine (module M00017, partly present)
1) L-Aspartate => 4-Phospho-L-aspartate. ATP + L-Aspartate <=> ADP + 4-Phospho-L-aspartate (R00480, EC 2.7.2.4). Catalysed by aspartate kinase: C1N80_04720.
2) 4-Phospho-L-aspartate => L-Aspartate 4-semialdehyde. L-Aspartate 4-semialdehyde + Orthophosphate + NADP+ <=> 4-Phospho-L-aspartate + NADPH + H+ (R02291, EC 1.2.1.11). Catalysed by aspartate-semialdehyde dehydrogenase: C1N80_04725.
3) L-Aspartate 4-semialdehyde <=> L-Homoserine. L-Homoserine + NAD+ <=> L-Aspartate 4-semialdehyde + NADH + H+ (R01773, EC 1.1.1.3). Catalysed by homoserine dehydrogenase: C1N80_09185. Alternatively: L-Homoserine + NADP+ <=> L-Aspartate 4-semialdehyde + NADPH + H+ (R01775, EC 1.1.1.3). Catalysed by homoserine dehydrogenase: C1N80_09185.
4) L-Homoserine <=> O-Succinyl-L-homoserine. Succinyl-CoA + L-Homoserine <=> CoA + O-Succinyl-L-homoserine (R01777, EC 2.3.1.46). Catalysed by homoserine O-acetyltransferase/O-succinyltransferase: C1N80_11765.
5) O-Succinyl-L-homoserine => L-Cystathionine. Reaction R03260. No gene is listed for this step.
6) From the product of step 3: L-Homoserine => O-Phospho-L-homoserine. ATP + L-Homoserine <=> ADP + O-Phospho-L-homoserine (R01771, EC 2.7.1.39). Catalysed by homoserine kinase: C1N80_09195.
7) O-Phospho-L-homoserine => L-Cystathionine. Reaction R13363. No gene is listed for this step.
8) L-Cystathionine => L-Homocysteine. L-Cystathionine + H2O <=> L-Homocysteine + Ammonia + Pyruvate (R01286, EC 4.4.1.13). Catalysed by cysteine-S-conjugate beta-lyase: C1N80_01365.
9) L-Homocysteine => L-Methionine. 5-Methyltetrahydropteroyltri-L-glutamate + L-Homocysteine <=> Tetrahydropteroyltri-L-glutamate + L-Methionine (R04405, EC 2.1.1.14). Catalysed by 5-methyltetrahydropteroyltriglutamate--homocysteine methyltransferase: C1N80_03945, C1N80_12750.

## Cysteine biosynthesis, methionine => cysteine (module M00609, partly present)
1) L-Methionine => S-Adenosyl-L-methionine. Orthophosphate + Diphosphate + S-Adenosyl-L-methionine <=> ATP + L-Methionine + H2O (R00177, EC 2.5.1.6). Catalysed by S-adenosylmethionine synthetase: C1N80_11515.
2) S-Adenosyl-L-methionine => S-Adenosyl-L-homocysteine. Reaction R10404. No gene is listed for this step.
3) S-Adenosyl-L-homocysteine => S-Ribosyl-L-homocysteine. S-Adenosyl-L-homocysteine + H2O <=> S-Ribosyl-L-homocysteine + Adenine (R00194, EC 3.2.2.9). Catalysed by adenosylhomocysteine nucleosidase: mtnN (C1N80_00115).
4) S-Ribosyl-L-homocysteine => L-Homocysteine. S-Ribosyl-L-homocysteine <=> (S)-4,5-Dihydroxypentane-2,3-dione + L-Homocysteine (R01291, EC 4.4.1.21). Catalysed by S-ribosylhomocysteine lyase: C1N80_12290.
5) L-Homocysteine => L-Cystathionine. Reaction R10305. No gene is listed for this step.
6) L-Cystathionine <=> L-Cysteine. Reaction R01001. No gene is listed for this step.

## Further reactions
* 5'-Methylthioadenosine => 5-Methylthio-D-ribose. 5'-Methylthioadenosine + H2O <=> Adenine + 5-Methylthio-D-ribose (R01401, EC 3.2.2.9). Catalysed by adenosylhomocysteine nucleosidase: mtnN.
* 5'-Methylthioadenosine => S-Methyl-5-thio-D-ribose 1-phosphate. 5'-Methylthioadenosine + Orthophosphate <=> Adenine + S-Methyl-5-thio-D-ribose 1-phosphate (R01402, EC 2.4.2.28). Catalysed by purine-nucleoside/S-methyl-5'-thioadenosine phosphorylase / adenosine deaminase: pgeF (C1N80_13375).
* Methanethiol => L-Methionine. O-Acetyl-L-homoserine + Methanethiol <=> L-Methionine + Acetate (R00651, EC 2.5.1.49). Catalysed by O-acetylhomoserine (thiol)-lyase: C1N80_10230, C1N80_05990, C1N80_05345.
* 5'-Methylthioadenosine => 5'-S-Methyl-5'-thioinosine. 5'-Methylthioadenosine + H2O <=> 5'-S-Methyl-5'-thioinosine + Ammonia (R09660, EC 3.5.4.31). Catalysed by 5-methylthioadenosine/S-adenosylhomocysteine deaminase: C1N80_00565.
* S-Inosyl-L-homocysteine => S-Adenosyl-L-homocysteine. S-Adenosyl-L-homocysteine + H2O <=> S-Inosyl-L-homocysteine + Ammonia (R00193, EC 3.5.4.28). Catalysed by 5-methylthioadenosine/S-adenosylhomocysteine deaminase: C1N80_00565.
* L-Homoserine => O-Acetyl-L-homoserine. Acetyl-CoA + L-Homoserine <=> CoA + O-Acetyl-L-homoserine (R01776, EC 2.3.1.31). Catalysed by homoserine O-acetyltransferase/O-succinyltransferase: C1N80_11765.
* O-Acetyl-L-homoserine => L-Homocysteine. O-Acetyl-L-homoserine + Hydrogen sulfide <=> L-Homocysteine + Acetate (R01287, EC 2.5.1.49). Catalysed by O-acetylhomoserine (thiol)-lyase: C1N80_10230, C1N80_05990, C1N80_05345.
* O-Acetyl-L-homoserine => L-Homocysteine. O-Acetyl-L-homoserine + Thiosulfate + Thioredoxin + H+ <=> L-Homocysteine + Sulfite + Thioredoxin disulfide + Acetate (R02026). Catalysed by O-acetylhomoserine (thiol)-lyase: C1N80_10230, C1N80_05990, C1N80_05345.
* 2-Oxobutanoate <=> (S)-2-Aminobutanoate. (S)-2-Aminobutanoate + 2-Oxoglutarate <=> 2-Oxobutanoate + L-Glutamate (R10991, EC 2.6.1.42). Catalysed by branched-chain amino acid aminotransferase: C1N80_09540.
* L-Cysteine <=> Pyruvate. L-Cysteine + H2O <=> Hydrogen sulfide + Pyruvate + Ammonia (R00782, EC 4.4.1.13). Catalysed by cysteine-S-conjugate beta-lyase: C1N80_01365.
* 3-Sulfino-L-alanine => 3-Sulfinylpyruvate. 3-Sulfino-L-alanine + 2-Oxoglutarate <=> 3-Sulfinylpyruvate + L-Glutamate (R02619, EC 2.6.1.1). Catalysed by aspartate aminotransferase: C1N80_06950.
* Mercaptopyruvate => 3-Mercaptolactate. 3-Mercaptolactate + NAD+ <=> Mercaptopyruvate + NADH + H+ (R03104, EC 1.1.1.27). Catalysed by L-lactate dehydrogenase: C1N80_07730.
* Mercaptopyruvate => Pyruvate. Mercaptopyruvate + Thioredoxin <=> Hydrogen sulfide + Pyruvate + Thioredoxin disulfide (R03105, EC 2.8.1.2). Catalysed by thiosulfate/3-mercaptopyruvate sulfurtransferase: C1N80_00130, C1N80_01420.
* L-Cysteine <=> Mercaptopyruvate. L-Cysteine + 2-Oxoglutarate <=> Mercaptopyruvate + Glutamate (R00896, EC 2.6.1.1). Catalysed by aspartate aminotransferase: C1N80_06950.
* L-Cysteate <=> 3-Sulfopyruvate. L-Cysteate + 2-Oxoglutarate <=> 3-Sulfopyruvate + L-Glutamate (R02433, EC 2.6.1.1). Catalysed by aspartate aminotransferase: C1N80_06950.
* L-Cystine => Thiocysteine. L-Cystine + H2O <=> Pyruvate + Ammonia + Thiocysteine (R02408, EC 4.4.1.13). Catalysed by cysteine-S-conjugate beta-lyase: C1N80_01365.
* L-Serine => Dehydroalanine. L-Serine <=> Dehydroalanine + H2O (R00590, EC 4.3.1.17). Catalysed by L-serine dehydratase: C1N80_12650.
* O-Phospho-L-serine <=> 3-Phosphonooxypyruvate. O-Phospho-L-serine + 2-Oxoglutarate <=> 3-Phosphonooxypyruvate + L-Glutamate (R04173, EC 2.6.1.52). Catalysed by phosphoserine aminotransferase: C1N80_12160.
* 3-Phosphonooxypyruvate <=> 3-Phospho-D-glycerate. 3-Phospho-D-glycerate + NAD+ <=> 3-Phosphonooxypyruvate + NADH + H+ (R01513, EC 1.1.1.95). Catalysed by D-3-phosphoglycerate dehydrogenase / 2-oxoglutarate reductase: C1N80_09530.
* O-Phospho-L-serine => L-Cysteine. O-Phospho-L-serine + Hydrogen sulfide <=> L-Cysteine + Orthophosphate (R07274, EC 2.5.1.47). Catalysed by cysteine synthase: C1N80_01930, cysK.

## Modules complete in this genome
* Cysteine biosynthesis, serine => cysteine (M00021)
